MapMan bin: Multi-process regulation > phosphatidylinositol and inositol phosphate system > degradation > myo-inositol-1-phosphate phosphatase
Species: Anthoceros agrestis
Database: MapMan bin assignment (PLAZA 5.0)
Identifier: 27.5.2.1
Parent bin: Multi-process regulation > phosphatidylinositol and inositol phosphate system > degradation

Genes assigned to this bin (1):
- AagrBONN_evm.TU.Sc2ySwM_228.1965
